# Protein processing in endoplasmic reticulum - Treponema peruense
KEGG pathway tper04141
Organism: Treponema peruense (Prokaryotes > Bacteria > Spirochaetota > Treponema)
Genes are placed on KEGG's reference pathway by orthology. The organism may not use every step.
Class: Genetic Information Processing > Folding, sorting and degradation

The endoplasmic reticulum (ER) is a subcellular organelle where proteins are folded with the help of lumenal chaperones. Newly synthesized peptides enter the ER via the sec61 pore and are glycosylated. Correctly folded proteins are packaged into transport vesicles that shuttle them to the Golgi complex. Misfolded proteins are retained within the ER lumen in complex with molecular chaperones. Proteins that are terminally misfolded bind to BiP and are directed toward degradation through the proteasome in a process called ER-associated degradation (ERAD). Accumulation of misfolded proteins in the ER causes ER stress and activates a signaling pathway called the unfolded protein response (UPR). In certain severe situations, however, the protective mechanisms activated by the UPR are not sufficient to restore normal ER function and cells die by apoptosis.

## Genes
* htpG (IWA51_03110): molecular chaperone HtpG [K04079]
* IWA51_12125: Hsp20/alpha crystallin family protein [K13993]
